Pathway: O-Antigen nucleotide sugar biosynthesis - Bartonella vinsonii subsp. berkhoffii
KEGG pathway bvn00541
Organism: Bartonella vinsonii subsp. berkhoffii (Prokaryotes > Bacteria > Alphaproteobacteria > Bartonella)
Derived from the reference map by orthology, which does not show that the pathway is active here.
Class: Metabolism > Glycan biosynthesis and metabolism

[CMP-KDO biosynthesis, ribulose-5P => CMP-KDO (module M00063, partly present)]
1. D-Ribulose 5-phosphate <=> D-Arabinose 5-phosphate. D-Arabinose 5-phosphate <=> D-Ribulose 5-phosphate (R01530, EC 5.3.1.13). Catalysed by arabinose-5-phosphate isomerase: kpaF (BVwin_01560).
2. D-Arabinose 5-phosphate => 3-Deoxy-D-manno-octulosonate 8-phosphate. 3-Deoxy-D-manno-octulosonate 8-phosphate + Orthophosphate <=> Phosphoenolpyruvate + D-Arabinose 5-phosphate + H2O (R03254, EC 2.5.1.55). Catalysed by 2-dehydro-3-deoxyphosphooctonate aldolase (KDO 8-P synthase): kdsA (BVwin_05090).
3. 3-Deoxy-D-manno-octulosonate 8-phosphate => 3-Deoxy-D-manno-octulosonate. Reaction R03350. No gene is listed for this step.
4. 3-Deoxy-D-manno-octulosonate => CMP-3-deoxy-D-manno-octulosonate. CTP + 3-Deoxy-D-manno-octulosonate <=> Diphosphate + CMP-3-deoxy-D-manno-octulosonate (R03351, EC 2.7.7.38). Catalysed by 3-deoxy-manno-octulosonate cytidylyltransferase (CMP-KDO synthetase): kdsB (BVwin_02150).

[Further reactions]
  UDP-2-acetamido-2-deoxy-alpha-D-ribo-hex-3-uluronate => UDP-2-acetamido-3-amino-2,3-dideoxy-alpha-D-glucuronate. UDP-2-acetamido-2-deoxy-alpha-D-ribo-hex-3-uluronate + L-Glutamate <=> UDP-2-acetamido-3-amino-2,3-dideoxy-alpha-D-glucuronate + 2-Oxoglutarate (R10141, EC 2.6.1.98). Catalysed by UDP-2-acetamido-2-deoxy-ribo-hexuluronate aminotransferase: BVwin_10390.
  N-Acetyl-alpha-D-glucosamine 1-phosphate => UDP-N-acetyl-alpha-D-glucosamine. UTP + N-Acetyl-alpha-D-glucosamine 1-phosphate <=> Diphosphate + UDP-N-acetyl-alpha-D-glucosamine (R00416, EC 2.7.7.23). Catalysed by bifunctional UDP-N-acetylglucosamine pyrophosphorylase / glucosamine-1-phosphate N-acetyltransferase: glmU (BVwin_08700).
